A KEGG organism pathway
Organism: Paenarthrobacter ureafaciens (Prokaryotes > Bacteria > Actinomycetota > Paenarthrobacter)
Projected from a reference pathway through KEGG orthologs, so not all of it need apply to this organism.

Reaction sequence 1 (genes listed for only part of it)
(1) D-Glyceraldehyde 3-phosphate + Pyruvate <=> 1-Deoxy-D-xylulose 5-phosphate. Pyruvate + D-Glyceraldehyde 3-phosphate <=> 1-Deoxy-D-xylulose 5-phosphate + CO2 (R05636, EC 2.2.1.7). Catalysed by 1-deoxy-D-xylulose-5-phosphate synthase: dxs (FV140_08795).
(2) 1-Deoxy-D-xylulose 5-phosphate => 2-C-Methyl-D-erythritol 4-phosphate. 2-C-Methyl-D-erythritol 4-phosphate + NADP+ <=> 1-Deoxy-D-xylulose 5-phosphate + NADPH + H+ (R05688, EC 1.1.1.267). Catalysed by 1-deoxy-D-xylulose-5-phosphate reductoisomerase: FV140_07560.
(3) 2-C-Methyl-D-erythritol 4-phosphate => 4-(Cytidine 5'-diphospho)-2-C-methyl-D-erythritol. 2-C-Methyl-D-erythritol 4-phosphate + CTP <=> 4-(Cytidine 5'-diphospho)-2-C-methyl-D-erythritol + Diphosphate (R05633, EC 2.7.7.60). Catalysed by 2-C-methyl-D-erythritol 4-phosphate cytidylyltransferase: FV140_04580.
(4) 4-(Cytidine 5'-diphospho)-2-C-methyl-D-erythritol => 2-Phospho-4-(cytidine 5'-diphospho)-2-C-methyl-D-erythritol. 4-(Cytidine 5'-diphospho)-2-C-methyl-D-erythritol + ATP <=> 2-Phospho-4-(cytidine 5'-diphospho)-2-C-methyl-D-erythritol + ADP (R05634, EC 2.7.1.148). Catalysed by 4-diphosphocytidyl-2-C-methyl-D-erythritol kinase: FV140_06665.
(5) 2-Phospho-4-(cytidine 5'-diphospho)-2-C-methyl-D-erythritol => 2-C-Methyl-D-erythritol 2,4-cyclodiphosphate. 2-Phospho-4-(cytidine 5'-diphospho)-2-C-methyl-D-erythritol <=> 2-C-Methyl-D-erythritol 2,4-cyclodiphosphate + CMP (R05637, EC 4.6.1.12). Catalysed by 2-C-methyl-D-erythritol 2,4-cyclodiphosphate synthase: FV140_04585.
(6) 2-C-Methyl-D-erythritol 2,4-cyclodiphosphate => 1-Hydroxy-2-methyl-2-butenyl 4-diphosphate. 2-C-Methyl-D-erythritol 2,4-cyclodiphosphate + 2 Reduced ferredoxin <=> 1-Hydroxy-2-methyl-2-butenyl 4-diphosphate + H2O + 2 Oxidized ferredoxin (R08689, EC 1.17.7.1). Catalysed by (E)-4-hydroxy-3-methylbut-2-enyl-diphosphate synthase: ispG (FV140_07575). Alternatively: 1-Hydroxy-2-methyl-2-butenyl 4-diphosphate + H2O + Oxidized flavodoxin <=> 2-C-Methyl-D-erythritol 2,4-cyclodiphosphate + Reduced flavodoxin (R10859, EC 1.17.7.3). Catalysed by (E)-4-hydroxy-3-methylbut-2-enyl-diphosphate synthase: ispG.
(7) 1-Hydroxy-2-methyl-2-butenyl 4-diphosphate => Isopentenyl diphosphate. 1-Hydroxy-2-methyl-2-butenyl 4-diphosphate + 2 Reduced ferredoxin + 2 H+ <=> Isopentenyl diphosphate + 2 Oxidized ferredoxin + H2O (R05884, EC 1.17.7.4). Catalysed by 4-hydroxy-3-methylbut-2-en-1-yl diphosphate reductase: FV140_15455.
(8) Isopentenyl diphosphate <=> Dimethylallyl diphosphate. Reaction R01123. No gene is listed for this step.

Reaction sequence 2
(1) Dimethylallyl diphosphate + Isopentenyl diphosphate => Geranyl diphosphate. Dimethylallyl diphosphate + Isopentenyl diphosphate <=> Diphosphate + Geranyl diphosphate (R01658, EC 2.5.1.1). Catalysed by geranylgeranyl diphosphate synthase, type I: FV140_08390.
(2) Geranyl diphosphate + Isopentenyl diphosphate => trans,trans-Farnesyl diphosphate. Geranyl diphosphate + Isopentenyl diphosphate <=> Diphosphate + trans,trans-Farnesyl diphosphate (R02003, EC 2.5.1.10). Catalysed by geranylgeranyl diphosphate synthase, type I: FV140_08390.
(3) trans,trans-Farnesyl diphosphate + Isopentenyl diphosphate => Geranylgeranyl diphosphate. trans,trans-Farnesyl diphosphate + Isopentenyl diphosphate <=> Diphosphate + Geranylgeranyl diphosphate (R02061, EC 2.5.1.29). Catalysed by geranylgeranyl diphosphate synthase, type I: FV140_08390.

Further reactions
- Acetyl-CoA <=> Acetoacetyl-CoA. 2 Acetyl-CoA <=> CoA + Acetoacetyl-CoA (R00238, EC 2.3.1.9). Catalysed by acetyl-CoA C-acetyltransferase: FV140_02525, FV140_06415, FV140_10695, FV140_10835, FV140_16145.
- Geranyl diphosphate + Isopentenyl diphosphate => 2-cis,6-trans-Farnesyl diphosphate. Geranyl diphosphate + Isopentenyl diphosphate <=> 2-cis,6-trans-Farnesyl diphosphate + Diphosphate (R08528, EC 2.5.1.68). Catalysed by short-chain Z-isoprenyl diphosphate synthase: FV140_06480.
- 1-Hydroxy-2-methyl-2-butenyl 4-diphosphate => Dimethylallyl diphosphate. Dimethylallyl diphosphate + 2 Oxidized ferredoxin + H2O <=> 1-Hydroxy-2-methyl-2-butenyl 4-diphosphate + 2 Reduced ferredoxin + 2 H+ (R08210, EC 1.17.7.4). Catalysed by 4-hydroxy-3-methylbut-2-en-1-yl diphosphate reductase: FV140_15455.
- trans,trans-Farnesyl diphosphate => di-trans,poly-cis-Undecaprenyl diphosphate. trans,trans-Farnesyl diphosphate + 8 Isopentenyl diphosphate <=> di-trans,poly-cis-Undecaprenyl diphosphate + 8 Diphosphate (R06447, EC 2.5.1.31). Catalysed by undecaprenyl diphosphate synthase: FV140_11265.

This pathway is Terpenoid backbone biosynthesis - Paenarthrobacter ureafaciens.
KEGG pathway pue00900
Class: Metabolism > Metabolism of terpenoids and polyketides
